1-deoxy-D-xylulose 5-phosphate biosynthesis in Flavobacterium aquicola

Class: Metabolic intermediate biosynthesis. Proteins placed by automatic annotation (unreviewed entries).

Sub-pathway: 1-deoxy-D-xylulose 5-phosphate from D-glyceraldehyde 3-phosphate and pyruvate
Step 1 of 1: 1-deoxy-D-xylulose-5-phosphate synthase (EC 2.2.1.7). Genes: dxs (C8P67_10350, A0A3E0EPI3)
  D-glyceraldehyde 3-phosphate + pyruvate + H(+) = 1-deoxy-D-xylulose 5-phosphate + CO2 [RHEA:12605]
